Type II secretion/Type IV pili in Thioalkalivibrio nitratireducens DSM 14787

Genome GCF_000321415.2 (Gammaproteobacteria); 20 of 27 orthologous groups present.

- FimT, Type IV pilus assembly protein FimT or FimU (COG4970): TVNIR_RS01785 (WP_015257246.1, 173 aa), TVNIR_RS02455 (WP_015257388.1, 197 aa), TVNIR_RS09035 (WP_043739548.1, 160 aa)
- GspC, Type II secretion system/type IV pili GspC/PulC/PilP protein, contains PDZ domain (COG3031): TVNIR_RS18220 (WP_237251682.1, 278 aa)
- GspD, Type II/type III secretion systems/type IV pilus secretin GspD/PulD/PilQ/YscC/InvG/EscC/HrcC,GspD/ SctC family (COG1450): TVNIR_RS09000 (WP_157092235.1, 746 aa), TVNIR_RS18215 (WP_015260560.1, 654 aa)
- GspE, Type II secretion system/type IV pilus assembly ATPase GspE/PulE/PilB (COG2804): TVNIR_RS09050 (WP_157092238.1, 567 aa), TVNIR_RS12225 (WP_015259340.1, 570 aa), TVNIR_RS18210 (WP_015260559.1, 503 aa)
- GspF, Type II secretion system/type IV pilus membrane platform protein GspF/PulF/PilC (COG1459): TVNIR_RS09045 (WP_015258711.1, 404 aa), TVNIR_RS12230 (WP_015259341.1, 402 aa)
- GspL, Type II secretion system/type IV pilus alignment protein GspL/PulL/PilM (COG4972): TVNIR_RS16445 (WP_015260206.1, 355 aa)
- GspM, Type II secretion system/type IV pilus alignment protein GspM/PulM/PilN (COG3166): TVNIR_RS09015 (WP_157092236.1, 350 aa), TVNIR_RS16440 (WP_015260205.1, 191 aa)
- GspN, Type II secretion system protein GspN/PulN (COG6001): TVNIR_RS18165 (WP_015260549.1, 254 aa)
- GspO, Type II secretion system/type IV prepilin peptidase GspO/PulO/PilD (COG1989): TVNIR_RS11800 (WP_015259264.1, 167 aa), TVNIR_RS12235 (WP_015259342.1, 284 aa)
- GspO, Type II secretion system/type IV prepilin peptidase GspO/PulO/PilD (COG2165): TVNIR_RS09030 (WP_043739546.1, 143 aa), TVNIR_RS09040 (WP_015258710.1, 152 aa), TVNIR_RS18190 (WP_169794319.1, 124 aa), TVNIR_RS18200 (WP_015260556.1, 153 aa)
- ComE, Type II secretion system/DNA uptake membrane channel ComE/HofQ (COG4796): TVNIR_RS20865 (WP_237251827.1, 462 aa)
- PulJ, Type II secretion system protein PulJ/XcpW (COG4795): TVNIR_RS18185 (WP_015260553.1, 210 aa)
- PilO, Type II secretion system/type IV pilus alignment protein PilO (COG3167): TVNIR_RS16435 (WP_015260204.1, 193 aa)
- FimV, Type IV pilus assembly protein FimV (COG3170): TVNIR_RS05660 (WP_043739427.1, 755 aa)
- PilA, Type IV pilus major pilin PilA (COG4969): TVNIR_RS00245 (WP_015256925.1, 144 aa)
- PilE, Type IV pilus minor pilin/pseudopilin PilE (COG4968): TVNIR_RS01790 (WP_015257247.1, 146 aa), TVNIR_RS02450 (WP_015257387.1, 147 aa)
- PilF, Type IV pilus assembly pilotin PilF, contains TPR repeats (COG3063): TVNIR_RS04070 (WP_015257707.1, 263 aa), TVNIR_RS12670 (WP_015259428.1, 578 aa)
- PilT, Type IV pilus retraction ATPase PilT/PilU (COG2805): TVNIR_RS01395 (WP_015257165.1, 344 aa)
- PilV, Type IV pilus minor pilin/pseudopilin PilV (COG4967): TVNIR_RS01795 (WP_237251704.1, 181 aa)
- PilX, Type IV pilus assembly protein PilX (COG4726): TVNIR_RS01805 (WP_015257250.1, 387 aa)
Not found in this genome: EpsS (COG6003), GspS (COG6002), PilJ (COG6004), PilW (COG4966), PilY1 (COG3419), PilX2 (COG6006), PilY2 (COG6005)
